One subsystem of Gut microbiome atlas model msp_0836, a genome-scale metabolic model of unclassified Muribaculaceae (metagenomic species pangenome msp_0836): 13 reactions.
The model file names no subsystems; reactions are grouped by the subsystem or pathway that their identifiers have in BiGG, VMH, KEGG or MetaCyc, so a group may be only a fragment of its pathway.

1. ATP:NAD+ 2'-phosphotransferase, EC 2.7.1.23
   ATP + NAD → NADP + ADP  (cytosol)

2. ATP:nicotinamide-nucleotide adenylyltransferase, EC 2.7.7.1, 2.7.7.18
   ATP + Nicotinamide ribonucleotide ⇌ NAD + PPi  (cytosol)

3. L-aspartate oxidase, EC 1.4.3.16
   O2 + L-Aspartate → H2O2 + H+ + Iminoaspartate  (cytosol)

4. quinolinate synthase, EC 2.5.1.72
   Glycerone-phosphate + Iminoaspartate → 2 H2O + Phosphate + H+ + Quinolinate  (cytosol)

5. Nicotinate-nucleotide:pyrophosphate phosphoribosyltransferase, EC 2.4.2.19
   CO2 + PPi + Nicotinate ribonucleotide ⇌ 2 H+ + PRPP + Quinolinate  (cytosol)

6. Nicotinate D-ribonucleotide:pyrophosphate phosphoribosyltransferase, EC 2.4.2.11
   PPi + Nicotinate ribonucleotide ⇌ H+ + PRPP + Niacin  (cytosol)

7. Nicotinate D-ribonucleoside:orthophosphate ribosyltransferase, EC 2.4.2.1
   Phosphate + Nicotinate D-ribonucleoside ⇌ Niacin + Ribose 1-phosphate  (cytosol)

8. N-Ribosylnicotinamide:orthophosphate ribosyltransferase, EC 2.4.2.1
   Phosphate + N-Ribosylnicotinamide ⇌ Nicotinamide + Ribose 1-phosphate  (cytosol)

9. Nicotinamide-D-ribonucleotide amidohydrolase, EC 3.5.1.42
   H2O + Nicotinamide ribonucleotide → NH3 + Nicotinate ribonucleotide  (cytosol)

10. ATP:nicotinamide-nucleotide adenylyltransferase, EC 2.7.7.1, 2.7.7.18
   ATP + Nicotinate ribonucleotide ⇌ PPi + Deamido-NAD  (cytosol)

11. Deamido-NAD+:L-glutamine amido-ligase (AMP-forming), EC 6.3.5.1
   H2O + ATP + L-Glutamine + Deamido-NAD → NAD + PPi + AMP + L-Glutamate  (cytosol)

12. Nicotinate D-ribonucleotide phosphohydrolase, EC 3.1.3.5
   H2O + Nicotinate ribonucleotide → Phosphate + H+ + Nicotinate D-ribonucleoside  (cytosol)

13. Nicotinamide ribonucleotide phosphohydrolase, EC 3.1.3.5
   H2O + Nicotinamide ribonucleotide → Phosphate + H+ + N-Ribosylnicotinamide  (cytosol)

Subsystem: Nicotinate and nicotinamide metabolism